A KEGG organism pathway
Organism: Dorea formicigenerans (Prokaryotes > Bacteria > Clostridia > Dorea)
The steps and any description are KEGG's general ones. This genome's genes are matched to them by orthology.

Reactions
L-Ribulose 5-phosphate <=> D-Xylulose 5-phosphate (R05850, EC 5.1.3.4). Catalysed by L-ribulose-5-phosphate 4-epimerase: NQ560_02160.
D-Glucuronolactone <=> D-Glucarate. D-Glucuronolactone + NAD+ + 2 H2O <=> D-Glucarate + NADH + H+ (R02957, EC 1.2.1.3). Catalysed by aldehyde dehydrogenase (NAD+): NQ560_03390.
2,5-Dioxopentanoate <=> 2-Oxoglutarate. 2,5-Dioxopentanoate + NADP+ + H2O <=> 2-Oxoglutarate + NADPH + H+ (R00264, EC 1.2.1.3). Catalysed by aldehyde dehydrogenase (NAD+): NQ560_03390.
3-Dehydro-L-gulonate <=> (4R,5S)-4,5,6-Trihydroxy-2,3-dioxohexanoate. 3-Dehydro-L-gulonate + NAD+ <=> (4R,5S)-4,5,6-Trihydroxy-2,3-dioxohexanoate + NADH + H+ (R02637, EC 1.1.1.130). Catalysed by 3-dehydro-L-gulonate 2-dehydrogenase: yiaK (NQ560_12490).
3-Dehydro-L-gulonate <=> (4R,5S)-4,5,6-Trihydroxy-2,3-dioxohexanoate. 3-Dehydro-L-gulonate + NADP+ <=> (4R,5S)-4,5,6-Trihydroxy-2,3-dioxohexanoate + NADPH + H+ (R02639, EC 1.1.1.130). Catalysed by 3-dehydro-L-gulonate 2-dehydrogenase: yiaK.

Name of this pathway: Ascorbate and aldarate metabolism - Dorea formicigenerans
KEGG pathway dfm00053
Class: Metabolism > Carbohydrate metabolism
